A KEGG organism pathway
Organism: Sphingopyxis indica (Prokaryotes > Bacteria > Alphaproteobacteria > Sphingopyxis)
The steps and any description are KEGG's general ones. This genome's genes are matched to them by orthology.
Only part of this genome's gene assignments is listed here.

Interactions and regulation (reference wiring, genes placed by orthology)
  KNJ79_11750 [iscS] activates sseA.
  moaD binds KNJ79_19075 [moeB].
  moaD activates KNJ79_08030 [MOCS2B].
  KNJ79_11750 [iscS] activates KNJ79_19075 [moeB].

Genes
  mnmA (KNJ79_04390): tRNA 2-thiouridine(34) synthase MnmA [K00566; EC 2.8.1.13]
  sseA (KNJ79_02520): 3-mercaptopyruvate sulfurtransferase [K01011; EC 2.8.1.1, 2.8.1.2]
  thiS (KNJ79_06295): sulfur carrier protein [K03154]
  KNJ79_08030: molybdenum cofactor biosynthesis protein MoaE [K03635; EC 2.8.1.12]
  moaD (KNJ79_08025): sulfur-carrier protein [K03636]
  moaC (KNJ79_15595): cyclic pyranopterin monophosphate synthase MoaC [K03637; EC 4.6.1.17]
  moaB (KNJ79_08210): molybdenum cofactor biosynthesis protein B [K03638; EC 2.7.7.75]
  moaA (KNJ79_05845): GTP 3',8-cyclase MoaA [K03639; EC 4.1.99.22]
  KNJ79_11750: aminotransferase class V-fold PLP-dependent enzyme [K04487; EC 2.8.1.7]
  KNJ79_19075: HesA/MoeB/ThiF family protein [K21029; EC 2.7.7.80]

Name of this pathway: Sulfur relay system - Sphingopyxis indica
KEGG pathway sina04122
Class: Genetic Information Processing > Folding, sorting and degradation
